Organism: Vaccinium macrocarpon
Source: MapMan bin assignment (PLAZA 5.0)

Genes assigned to this bin (1):
- vmacro21304

MapMan bin: Cytoskeleton organisation > microtubular network > microtubule Tubulin heterodimer formation > Augmin gamma-Tubulin Ring Complex recruiting complex > component AUG3
Identifier: 20.1.2.2.3
Parent bin: Cytoskeleton organisation > microtubular network > microtubule Tubulin heterodimer formation > Augmin gamma-Tubulin Ring Complex recruiting complex
